# Coenzyme metabolism > tetrapyrrol biosynthesis > 5-aminolevulinic acid formation > glutamate-1-semialdehyde-2,1-aminomutase

Organism: Sorghum bicolor
Source: MapMan bin assignment (PLAZA 5.0)

Genes assigned to this bin (1):
- LOC110430175 (glutamate-1-semialdehyde 2,1-aminomutase, chloroplastic)

Identifier: 7.12.1.4
Parent bin: Coenzyme metabolism > tetrapyrrol biosynthesis > 5-aminolevulinic acid formation
